# Cysteine and methionine metabolism - Vibrio anguillarum NB10
KEGG pathway vau00270
Organism: Vibrio anguillarum NB10 (Prokaryotes > Bacteria > other Gammaproteobacteria > Vibrio)
The steps and any description are KEGG's general ones. This genome's genes are matched to them by orthology.
Class: Metabolism > Amino acid metabolism

[Methionine biosynthesis, aspartate => homoserine => methionine (module M00017, complete in this genome)]
1) L-Aspartate => 4-Phospho-L-aspartate. ATP + L-Aspartate <=> ADP + 4-Phospho-L-aspartate (R00480, EC 2.7.2.4). Catalysed by aspartate kinase: lysC (VANGNB10_cI0267c), VANGNB10_cII0770c, VANGNB10_cI0451; bifunctional aspartokinase / homoserine dehydrogenase 1: thrA (VANGNB10_cI2140c); bifunctional aspartokinase / homoserine dehydrogenase 2: metL (VANGNB10_cI2433).
2) 4-Phospho-L-aspartate => L-Aspartate 4-semialdehyde. L-Aspartate 4-semialdehyde + Orthophosphate + NADP+ <=> 4-Phospho-L-aspartate + NADPH + H+ (R02291, EC 1.2.1.11). Catalysed by aspartate-semialdehyde dehydrogenase: asd-b (VANGNB10_cI1915c), asd-g (VANGNB10_cI1846c).
3) L-Aspartate 4-semialdehyde <=> L-Homoserine. L-Homoserine + NAD+ <=> L-Aspartate 4-semialdehyde + NADH + H+ (R01773, EC 1.1.1.3). Catalysed by bifunctional aspartokinase / homoserine dehydrogenase 1: thrA; bifunctional aspartokinase / homoserine dehydrogenase 2: metL. Alternatively: L-Homoserine + NADP+ <=> L-Aspartate 4-semialdehyde + NADPH + H+ (R01775, EC 1.1.1.3). Catalysed by bifunctional aspartokinase / homoserine dehydrogenase 1: thrA; bifunctional aspartokinase / homoserine dehydrogenase 2: metL.
4) L-Homoserine <=> O-Succinyl-L-homoserine. Succinyl-CoA + L-Homoserine <=> CoA + O-Succinyl-L-homoserine (R01777, EC 2.3.1.46). Catalysed by homoserine O-succinyltransferase/O-acetyltransferase: metA (VANGNB10_cI1512).
5) O-Succinyl-L-homoserine => L-Cystathionine. O-Succinyl-L-homoserine + L-Cysteine <=> L-Cystathionine + Succinate (R03260, EC 2.5.1.48). Catalysed by cystathionine gamma-synthase: metB (VANGNB10_cI2432).
6) From the product of step 3: L-Homoserine => O-Phospho-L-homoserine. ATP + L-Homoserine <=> ADP + O-Phospho-L-homoserine (R01771, EC 2.7.1.39). Catalysed by homoserine kinase: thrB (VANGNB10_cI2139c).
7) O-Phospho-L-homoserine => L-Cystathionine. Reaction R13363. No gene is listed for this step.
8) L-Cystathionine => L-Homocysteine. L-Cystathionine + H2O <=> L-Homocysteine + Ammonia + Pyruvate (R01286, EC 4.4.1.13). Catalysed by cysteine-S-conjugate beta-lyase: metC (VANGNB10_cI1131c).
9) L-Homocysteine => L-Methionine. 5-Methyltetrahydrofolate + L-Homocysteine <=> Tetrahydrofolate + L-Methionine (R00946, EC 2.1.1.13). Catalysed by 5-methyltetrahydrofolate--homocysteine methyltransferase: metH (VANGNB10_cI0266). Alternatively: 5-Methyltetrahydropteroyltri-L-glutamate + L-Homocysteine <=> Tetrahydropteroyltri-L-glutamate + L-Methionine (R04405, EC 2.1.1.14). Catalysed by 5-methyltetrahydropteroyltriglutamate--homocysteine methyltransferase: metE (VANGNB10_cI1013).

[Cysteine biosynthesis, serine => cysteine (module M00021, complete in this genome)]
1) L-Serine <=> O-Acetyl-L-serine. L-Serine + Acetyl-CoA <=> O-Acetyl-L-serine + CoA (R00586, EC 2.3.1.30). Catalysed by serine O-acetyltransferase: cysE (VANGNB10_cI2401c), VANGNB10_cI2492c, sat (VANGNB10_cI0805).
2) O-Acetyl-L-serine + Hydrogen sulfide => L-Cysteine. O-Acetyl-L-serine + Hydrogen sulfide <=> L-Cysteine + Acetate (R00897, EC 2.5.1.47). Catalysed by cysteine synthase: cysK (VANGNB10_cI0842c), VANGNB10_cI1800.

[Cysteine biosynthesis, methionine => cysteine (module M00609, partly present)]
1) L-Methionine => S-Adenosyl-L-methionine. Orthophosphate + Diphosphate + S-Adenosyl-L-methionine <=> ATP + L-Methionine + H2O (R00177, EC 2.5.1.6). Catalysed by S-adenosylmethionine synthetase: metK (VANGNB10_cI0344c).
2) S-Adenosyl-L-methionine => S-Adenosyl-L-homocysteine. Reaction R10404. No gene is listed for this step.
3) S-Adenosyl-L-homocysteine => S-Ribosyl-L-homocysteine. S-Adenosyl-L-homocysteine + H2O <=> S-Ribosyl-L-homocysteine + Adenine (R00194, EC 3.2.2.9). Catalysed by adenosylhomocysteine nucleosidase: mtnN (VANGNB10_cI2152).
4) S-Ribosyl-L-homocysteine => L-Homocysteine. S-Ribosyl-L-homocysteine <=> (S)-4,5-Dihydroxypentane-2,3-dione + L-Homocysteine (R01291, EC 4.4.1.21). Catalysed by S-ribosylhomocysteine lyase: vanS (VANGNB10_cI0460).
5) L-Homocysteine => L-Cystathionine. Reaction R10305. No gene is listed for this step.
6) L-Cystathionine <=> L-Cysteine. Reaction R01001. No gene is listed for this step.

[Further reactions]
- 5'-Methylthioadenosine => 5-Methylthio-D-ribose. 5'-Methylthioadenosine + H2O <=> Adenine + 5-Methylthio-D-ribose (R01401, EC 3.2.2.9). Catalysed by adenosylhomocysteine nucleosidase: mtnN.
- 5'-Methylthioadenosine => S-Methyl-5-thio-D-ribose 1-phosphate. 5'-Methylthioadenosine + Orthophosphate <=> Adenine + S-Methyl-5-thio-D-ribose 1-phosphate (R01402, EC 2.4.2.28). Catalysed by purine-nucleoside/S-methyl-5'-thioadenosine phosphorylase / adenosine deaminase: VANGNB10_cI0634.
- 4-Methylthio-2-oxobutanoic acid => L-Methionine. 4-Methylthio-2-oxobutanoic acid + L-Glutamate <=> L-Methionine + 2-Oxoglutarate (R07396, EC 2.6.1.57). Catalysed by aromatic-amino-acid transaminase: aspC (VANGNB10_cI1413).
- S-Adenosyl-L-methionine => S-Adenosyl-L-homocysteine. S-Adenosyl-L-methionine + DNA cytosine <=> S-Adenosyl-L-homocysteine + 5-Methylcytosine in DNA (R04858, EC 2.1.1.37). Catalysed by DNA (cytosine-5)-methyltransferase 1: VANGNB10_cII0337c.
- S-Adenosyl-L-methionine => N-Acyl-L-homoserine lactone + 5'-Methylthioadenosine. Acyl-[acyl-carrier protein] + S-Adenosyl-L-methionine <=> Acyl-carrier protein + 5'-Methylthioadenosine + N-Acyl-L-homoserine lactone (R08940, EC 2.3.1.184). Catalysed by acyl homoserine lactone synthase: vanM (VANGNB10_cII0822); acyl homoserine lactone synthase: vanI (VANGNB10_cII0862c).
- L-Homoserine => O-Acetyl-L-homoserine. Acetyl-CoA + L-Homoserine <=> CoA + O-Acetyl-L-homoserine (R01776, EC 2.3.1.31). Catalysed by homoserine O-succinyltransferase/O-acetyltransferase: metA.
- O-Acetyl-L-homoserine => L-Homocysteine. O-Acetyl-L-homoserine + Thiosulfate + Thioredoxin + H+ <=> L-Homocysteine + Sulfite + Thioredoxin disulfide + Acetate (R02026). Catalysed by cystathionine gamma-synthase: metB.
- O-Acetyl-L-homoserine => L-Cystathionine. O-Acetyl-L-homoserine + L-Cysteine <=> L-Cystathionine + Acetate (R03217, EC 2.5.1.48). Catalysed by cystathionine gamma-synthase: metB.
- O-Succinyl-L-homoserine => 2-Oxobutanoate. O-Succinyl-L-homoserine + H2O <=> 2-Oxobutanoate + Succinate + Ammonia (R00999, EC 2.5.1.48). Catalysed by cystathionine gamma-synthase: metB.
- 2-Oxobutanoate <=> (S)-2-Aminobutanoate. (S)-2-Aminobutanoate + 2-Oxoglutarate <=> 2-Oxobutanoate + L-Glutamate (R10991, EC 2.6.1.42). Catalysed by branched-chain amino acid aminotransferase: ilvE (VANGNB10_cI0026c).
- (S)-2-Aminobutanoate => gamma-L-Glutamyl-L-2-aminobutyrate. ATP + L-Glutamate + (S)-2-Aminobutanoate <=> ADP + Orthophosphate + gamma-L-Glutamyl-L-2-aminobutyrate (R10993, EC 6.3.2.2). Catalysed by glutamate---cysteine ligase: gshA (VANGNB10_cI0459).
- gamma-L-Glutamyl-L-2-aminobutyrate => Ophthalmate. ATP + gamma-L-Glutamyl-L-2-aminobutyrate + Glycine <=> ADP + Orthophosphate + Ophthalmate (R10994, EC 6.3.2.3). Catalysed by glutathione synthase: gshB (VANGNB10_cI0340c).
- O-Succinyl-L-homoserine => L-Homocysteine. O-Succinyl-L-homoserine + Hydrogen sulfide <=> L-Homocysteine + Succinate (R01288, EC 2.5.1.48). Catalysed by cystathionine gamma-synthase: metB.
- L-Cysteine <=> Pyruvate. L-Cysteine + H2O <=> Hydrogen sulfide + Pyruvate + Ammonia (R00782, EC 4.4.1.13). Catalysed by cysteine-S-conjugate beta-lyase: metC.
- 3-Sulfino-L-alanine => 3-Sulfinylpyruvate. 3-Sulfino-L-alanine + 2-Oxoglutarate <=> 3-Sulfinylpyruvate + L-Glutamate (R02619, EC 2.6.1.1). Catalysed by aspartate aminotransferase: VANGNB10_cII0573c.
- Mercaptopyruvate => Pyruvate. Mercaptopyruvate + Thioredoxin <=> Hydrogen sulfide + Pyruvate + Thioredoxin disulfide (R03105, EC 2.8.1.2). Catalysed by thiosulfate/3-mercaptopyruvate sulfurtransferase: VANGNB10_cII0553.
- L-Cysteine <=> Mercaptopyruvate. L-Cysteine + 2-Oxoglutarate <=> Mercaptopyruvate + Glutamate (R00896, EC 2.6.1.1). Catalysed by aspartate aminotransferase: VANGNB10_cII0573c.
- L-Cysteate <=> 3-Sulfopyruvate. L-Cysteate + 2-Oxoglutarate <=> 3-Sulfopyruvate + L-Glutamate (R02433, EC 2.6.1.1). Catalysed by aspartate aminotransferase: VANGNB10_cII0573c.
- L-Cysteine <=> D-Cysteine (R00903, EC 5.1.1.10). Catalysed by amino-acid racemase: alr2? (VANGNB10_cI1384).
- L-Cystine => Thiocysteine. L-Cystine + H2O <=> Pyruvate + Ammonia + Thiocysteine (R02408, EC 4.4.1.13). Catalysed by cysteine-S-conjugate beta-lyase: metC.
- L-Serine => Dehydroalanine. L-Serine <=> Dehydroalanine + H2O (R00590, EC 4.3.1.17). Catalysed by L-serine dehydratase: sdaB (VANGNB10_cI0969c), sdaA (VANGNB10_cI1396).
- O-Phospho-L-serine <=> 3-Phosphonooxypyruvate. O-Phospho-L-serine + 2-Oxoglutarate <=> 3-Phosphonooxypyruvate + L-Glutamate (R04173, EC 2.6.1.52). Catalysed by phosphoserine aminotransferase: serC (VANGNB10_cI1059).
- 3-Phosphonooxypyruvate <=> 3-Phospho-D-glycerate. 3-Phospho-D-glycerate + NAD+ <=> 3-Phosphonooxypyruvate + NADH + H+ (R01513, EC 1.1.1.95). Catalysed by D-3-phosphoglycerate dehydrogenase / 2-oxoglutarate reductase: serA (VANGNB10_cI2240).
- O-Phospho-L-serine => L-Cysteine. O-Phospho-L-serine + Hydrogen sulfide <=> L-Cysteine + Orthophosphate (R07274, EC 2.5.1.47). Catalysed by cysteine synthase: cysK, VANGNB10_cI1800.
- 1-Aminocyclopropane-1-carboxylate => 2-Oxobutanoate. 1-Aminocyclopropane-1-carboxylate + H2O <=> 2-Oxobutanoate + Ammonia (R00997, EC 3.5.99.7). Catalysed by 1-aminocyclopropane-1-carboxylate deaminase: VANGNB10_cI1576.
- O-Acetyl-L-serine => S-Sulfo-L-cysteine. O-Acetyl-L-serine + Thiosulfate <=> S-Sulfo-L-cysteine + Acetate (R03132, EC 2.5.1.144). Catalysed by S-sulfo-L-cysteine synthase (O-acetyl-L-serine-dependent): cysM (VANGNB10_cI0442c).
- L-Methionine S-oxide => L-Methionine. L-Methionine + Thioredoxin disulfide + H2O <=> L-Methionine S-oxide + Thioredoxin (R02025, EC 1.8.4.14). Catalysed by L-methionine (R)-S-oxide reductase: VANGNB10_cI1254.
- (2R)-3-Sulfolactate <=> 3-Sulfopyruvate. (2R)-3-Sulfolactate + NAD+ <=> 3-Sulfopyruvate + NADH + H+ (R07136, EC 1.1.1.37). Catalysed by malate dehydrogenase: mdh (VANGNB10_cI0308).

[Modules complete in this genome]
- Cysteine biosynthesis, serine => cysteine (M00021)
- Methionine biosynthesis, aspartate => homoserine => methionine (M00017)
